# Carbohydrate-Binding Module family CBM59

CAZy family.
Activities in Family: Binding to mannan, xylan, and cellulose demonstrated for the CBM59 of ManF-X10 xylanase from an environmental genomic DNA library (Li et al. (2009) World Journal of Microbiology and Biotechnology 25:2071-2078; doi:10.1007/s11274-009-0111-6)